Cell cycle organisation > mitosis and meiosis > meiotic recombination > meiotic crossover > RTR Holliday junction dissolution complex > non-catalytic component RMI1
Oryza brachyantha, MapMan bin assignment (PLAZA 5.0)

Identifier: 13.3.5.5.3.3
Parent bin: Cell cycle organisation > mitosis and meiosis > meiotic recombination > meiotic crossover > RTR Holliday junction dissolution complex

Genes assigned to this bin (1):
- OB04G17890
